Pyridoxal 5'-phosphate biosynthesis in Planotetraspora phitsanulokensis

Class: Cofactor biosynthesis. Proteins placed by automatic annotation (unreviewed entries).

Member: pyridoxal 5'-phosphate synthase (glutamine hydrolyzing) (EC 4.3.3.6). Genes: pdxS (Pph01_75270, A0A8J3UHR6)
  aldehydo-D-ribose 5-phosphate + D-glyceraldehyde 3-phosphate + L-glutamine = pyridoxal 5'-phosphate + L-glutamate + phosphate + 3 H2O + H(+) [RHEA:31507]
Member: pyridoxal 5'-phosphate synthase (glutamine hydrolyzing) (EC 4.3.3.6); glutaminase (EC 3.5.1.2). Genes: pdxT (Pph01_75290, A0A8J3UFU3)
  aldehydo-D-ribose 5-phosphate + D-glyceraldehyde 3-phosphate + L-glutamine = pyridoxal 5'-phosphate + L-glutamate + phosphate + 3 H2O + H(+) [RHEA:31507]
  L-glutamine + H2O = L-glutamate + NH4(+) [RHEA:15889]
